Tp1g29770 targets
Thellungiella parvula, PlantRegMap

Method: promoter motif matches that lie in conserved elements or pass the FunTFBS conservation filter

Targets with a functional binding site (FunTFBS) (28):
Tp1g14260, Tp1g19890, Tp2g07460, Tp2g12610, Tp2g24380, Tp2g26660, Tp2g30560, Tp2g30570, Tp3g03620, Tp3g23210, Tp4g20400, Tp4g21360, Tp4g23470, Tp4g27310, Tp5g07810, Tp5g13650, Tp5g20460, Tp5g21000, Tp6g01020, Tp6g07390, Tp6g26940, Tp6g27490, Tp6g36270, Tp6g36280, Tp7g11550,
Tp7g17620, Tp7g32880, Tp7g36610

Targets with a motif in a conserved element (168):
Tp1g00130, Tp1g01870, Tp1g02920, Tp1g04260, Tp1g04330, Tp1g07880, Tp1g08030, Tp1g08040, Tp1g09420, Tp1g10670, Tp1g17760, Tp1g17770, Tp1g18540, Tp1g18950, Tp1g19160, Tp1g22350, Tp1g24250, Tp1g28390, Tp1g28460, Tp1g29250, Tp1g31900, Tp1g34540, Tp1g35180, Tp1g35430, Tp1g35740,
Tp1g37640, Tp1g38320, Tp1g41930, Tp2g00420, Tp2g01870, Tp2g03060, Tp2g04420, Tp2g04570, Tp2g05910, Tp2g06560, Tp2g12220, Tp2g12460, Tp2g12470, Tp2g13790, Tp2g18370, Tp2g20620, Tp2g20630, Tp2g22670, Tp2g23950, Tp2g25160, Tp2g26430, Tp2g27880, Tp3g01100, Tp3g01350, Tp3g01570,
Tp3g03220, Tp3g07190, Tp3g08030, Tp3g09020, Tp3g09720, Tp3g09800, Tp3g11390, Tp3g13310, Tp3g14510, Tp3g14720, Tp3g16150, Tp3g16160, Tp3g16510, Tp3g16730, Tp3g17220, Tp3g18400, Tp3g21150, Tp3g21400, Tp3g21520, Tp3g27450, Tp4g00320, Tp4g00490, Tp4g01300, Tp4g01820, Tp4g02500,
Tp4g02810, Tp4g06200, Tp4g06450, Tp4g10820, Tp4g10920, Tp4g11060, Tp4g11650, Tp4g11950, Tp4g13040, Tp4g13230, Tp4g14830, Tp4g15060, Tp4g15640, Tp4g16920, Tp4g17320, Tp4g17540, Tp4g19350, Tp4g20380, Tp4g20960, Tp4g23210, Tp4g25360, Tp4g25530, Tp4g26240, Tp4g26760, Tp4g26770,
Tp4g27320, Tp4g29170, Tp5g00100, Tp5g01400, Tp5g01700, Tp5g02490, Tp5g07210, Tp5g08180, Tp5g09080, Tp5g10570, Tp5g11130, Tp5g11720, Tp5g13260, Tp5g23890, Tp5g28840, Tp5g30980, Tp5g33650, Tp5g34510, Tp6g00210, Tp6g03090, Tp6g05240, Tp6g08150, Tp6g09700, Tp6g09920, Tp6g13070,
Tp6g18400, Tp6g20550, Tp6g22120, Tp6g22290, Tp6g24190, Tp6g24660, Tp6g25290, Tp6g26480, Tp6g27130, Tp6g27780, Tp6g28250, Tp6g29610, Tp6g30070, Tp6g34120, Tp6g35000, Tp6g35460, Tp6g35700, Tp6g39330, Tp7g00870, Tp7g07560, Tp7g11730, Tp7g11740, Tp7g14840, Tp7g17590, Tp7g18170,
Tp7g18360, Tp7g20500, Tp7g21310, Tp7g22990, Tp7g23890, Tp7g26840, Tp7g28150, Tp7g28350, Tp7g30770, Tp7g30960, Tp7g31650, Tp7g31780, Tp7g32010, Tp7g33010, Tp7g33610, Tp7g35440, Tp7g35750, Tp7g36550
